Steroid degradation - Enterobacter mori
KEGG pathway emor00984
Organism: Enterobacter mori (Prokaryotes > Bacteria > Enterobacteria > Enterobacter)
The steps and any description are KEGG's general ones. This genome's genes are matched to them by orthology.
Class: Metabolism > Xenobiotics biodegradation and metabolism

## Reactions
* 3-[(3aS,4S,5R,7aS)-5-Hydroxy-7a-methyl-1-oxooctahydro-1H-inden-4-yl]-3-oxopropanoyl-CoA => Acetyl-CoA + (3aS,4S,5R,7aS)-5-Hydroxy-7a-methyl-1-oxooctahydro-1H-indene-4-carboxyl-CoA. 3-[(3aS,4S,5R,7aS)-5-Hydroxy-7a-methyl-1-oxooctahydro-1H-inden-4-yl]-3-oxopropanoyl-CoA + CoA <=> (3aS,4S,5R,7aS)-5-Hydroxy-7a-methyl-1-oxooctahydro-1H-indene-4-carboxyl-CoA + Acetyl-CoA (R13479, EC 2.3.1.16). Catalysed by acetyl-CoA acyltransferase: fadI (L6Y89_15430), fadA (L6Y89_21275).
* 9-Carboxy-6-methyl-3,7-dioxononanoyl-CoA => Acetyl-CoA + 7-Carboxy-4-methyl-5-oxoheptanoyl-CoA. 9-Carboxy-6-methyl-3,7-dioxononanoyl-CoA + CoA <=> 7-Carboxy-4-methyl-5-oxoheptanoyl-CoA + Acetyl-CoA (R13483, EC 2.3.1.16). Catalysed by acetyl-CoA acyltransferase: fadI, fadA.
* 3,24-Dioxocholest-4-en-26-oyl-CoA => Propanoyl-CoA + 3-Oxochol-4-en-24-oyl-CoA. 3,24-Dioxocholest-4-en-26-oyl-CoA + CoA <=> 3-Oxochol-4-en-24-oyl-CoA + Propanoyl-CoA (R13467, EC 2.3.1.16). Catalysed by acetyl-CoA acyltransferase: fadI, fadA.
* 3,22-Dioxochol-4-en-24-oyl-CoA => Acetyl-CoA + 3-Oxopregnene-20-carboxyl-CoA. 3,22-Dioxochol-4-en-24-oyl-CoA + CoA <=> 3-Oxopregnene-20-carboxyl-CoA + Acetyl-CoA (R13471, EC 2.3.1.16). Catalysed by acetyl-CoA acyltransferase: fadI, fadA.
